Organism: Homo sapiens
Evidence: text mining, prediction, high-throughput screens or automatic expansion of pathway diagrams; not curated as such by hand

Text-mined or predicted regulation:
1. Transcription factors without a cited paper, each regulates transcription of [this gene product]: CEBPB [ENCODE-proximal]; CTCF, ETS1, FOXA1, GATA3, PRDM14, STAT1, TFAP2C [PAZAR, DoRothEA confidence D]; HNF4A [JASPAR, PAZAR, DoRothEA confidence C]; MBD1, SATB1 [ReMap, DoRothEA confidence D]

Target: HSD17B11
Identifier: Q8NBQ5
Protein name: Estradiol 17-beta-dehydrogenase 11